S-adenosyl-L-methionine biosynthesis in Sharpea azabuensis

Class: Amino-acid biosynthesis. Proteins placed by automatic annotation (unreviewed entries).

Sub-pathway: S-adenosyl-L-methionine from L-methionine
Step 1 of 1: methionine adenosyltransferase (EC 2.5.1.6). Genes: metK (SAMN04487834_100720, A0A1H6R5U0)
  L-methionine + ATP + H2O = S-adenosyl-L-methionine + phosphate + diphosphate [RHEA:21080]
